Organism: Streptomyces chartreusis NRRL 3882. Proteins placed by automatic annotation (unreviewed entries).

Sub-pathway: L-histidine from 5-phospho-alpha-D-ribose 1-diphosphate
Step 1 of 9: ATP phosphoribosyltransferase (EC 2.4.2.17). Genes: hisG (SCNRRL3882_6655, A0A2N9BIN2)
  1-(5-phospho-beta-D-ribosyl)-ATP + diphosphate = 5-phospho-alpha-D-ribose 1-diphosphate + ATP [RHEA:18473]
Step 2 of 9: phosphoribosyl-ATP diphosphatase (EC 3.6.1.31). Genes: hisE (SCNRRL3882_6654, A0A2N9BIM0)
  1-(5-phospho-beta-D-ribosyl)-ATP + H2O = 1-(5-phospho-beta-D-ribosyl)-5'-AMP + diphosphate + H(+) [RHEA:22828]
Step 3 of 9: phosphoribosyl-AMP cyclohydrolase (EC 3.5.4.19); phosphoribosyl-ATP diphosphatase (EC 3.6.1.31). Genes: hisI (SCNRRL3882_5956, A0A2N9BGL5)
  1-(5-phospho-beta-D-ribosyl)-5'-AMP + H2O = 1-(5-phospho-beta-D-ribosyl)-5-[(5-phospho-beta-D-ribosylamino)methylideneamino]imidazole-4-carboxamide [RHEA:20049]
  1-(5-phospho-beta-D-ribosyl)-ATP + H2O = 1-(5-phospho-beta-D-ribosyl)-5'-AMP + diphosphate + H(+) [RHEA:22828]
Step 4 of 9: 1-(5-phosphoribosyl)-5-[(5-phosphoribosylamino)methylideneamino]imidazole-4-carboxamide isomerase (EC 5.3.1.16); phosphoribosylanthranilate isomerase (EC 5.3.1.24). Genes: priA_1 (SCNRRL3882_5952, A0A2N9BGN7)
  1-(5-phospho-beta-D-ribosyl)-5-[(5-phospho-beta-D-ribosylamino)methylideneamino]imidazole-4-carboxamide = 5-[(5-phospho-1-deoxy-D-ribulos-1-ylimino)methylamino]-1-(5-phospho-beta-D-ribosyl)imidazole-4-carboxamide [RHEA:15469]
  N-(5-phospho-beta-D-ribosyl)anthranilate = 1-(2-carboxyphenylamino)-1-deoxy-D-ribulose 5-phosphate [RHEA:21540]
Step 5 of 9: imidazole glycerol-phosphate synthase (EC 4.3.2.10). Genes: hisF (SCNRRL3882_5954, A0A2N9BGM0)
  5-[(5-phospho-1-deoxy-D-ribulos-1-ylimino)methylamino]-1-(5-phospho-beta-D-ribosyl)imidazole-4-carboxamide + L-glutamine = D-erythro-1-(imidazol-4-yl)glycerol 3-phosphate + 5-amino-1-(5-phospho-beta-D-ribosyl)imidazole-4-carboxamide + L-glutamate + H(+) [RHEA:24793]
Step 5 of 9: imidazole glycerol-phosphate synthase (EC 4.3.2.10); glutaminase (EC 3.5.1.2). Genes: hisH (SCNRRL3882_5951, A0A2N9BGK7)
  5-[(5-phospho-1-deoxy-D-ribulos-1-ylimino)methylamino]-1-(5-phospho-beta-D-ribosyl)imidazole-4-carboxamide + L-glutamine = D-erythro-1-(imidazol-4-yl)glycerol 3-phosphate + 5-amino-1-(5-phospho-beta-D-ribosyl)imidazole-4-carboxamide + L-glutamate + H(+) [RHEA:24793]
  L-glutamine + H2O = L-glutamate + NH4(+) [RHEA:15889]
Step 6 of 9: imidazoleglycerol-phosphate dehydratase (EC 4.2.1.19). Genes: hisB (SCNRRL3882_5949, A0A2N9BGL1)
  D-erythro-1-(imidazol-4-yl)glycerol 3-phosphate = 3-(imidazol-4-yl)-2-oxopropyl phosphate + H2O [RHEA:11040]
Step 7 of 9: histidinol-phosphate transaminase (EC 2.6.1.9). Genes: hisC (SCNRRL3882_5948, A0A2N9BGM6)
  L-histidinol phosphate + 2-oxoglutarate = 3-(imidazol-4-yl)-2-oxopropyl phosphate + L-glutamate [RHEA:23744]
Step 8 of 9: histidinol-phosphatase (EC 3.1.3.15). Genes: hisN (SCNRRL3882_2673, A0A2N9B789)
  L-histidinol phosphate + H2O = L-histidinol + phosphate [RHEA:14465]
Step 9 of 9: histidinol dehydrogenase (EC 1.1.1.23). Genes: hisD (SCNRRL3882_5947, A0A2N9BGK9)
  L-histidinol + 2 NAD(+) + H2O = L-histidine + 2 NADH + 3 H(+) [RHEA:20641]

Pathway: L-histidine biosynthesis (amino-acid biosynthesis) in Streptomyces chartreusis NRRL 3882.
